# LOC104823125 targets

Organism: Tarenaya hassleriana
Source: PlantRegMap
Method: promoter scan with the factor's binding motif, no further support

Genes with the motif in their promoter (213):
LOC104817324, LOC104799466, LOC104813835, LOC104808081, LOC104817290, LOC104812058, LOC104821200, LOC104804006, LOC104823660, LOC104803312, LOC104803642, LOC104804658, LOC104826977, LOC104816872, LOC104820543, LOC104809589, LOC104798962, LOC104809240, LOC104812922, LOC104805635, LOC104812238, LOC104813530, LOC104805314, LOC104803584, LOC104798396,
LOC104817285, LOC104822310, LOC104810321, LOC104804206, LOC104820760, LOC104810930, LOC104812317, LOC104803597, LOC104823233, LOC104820102, TRNAK-CUU, LOC104814266, LOC104801324, LOC104799183, LOC104807003, LOC104821431, LOC104810758, LOC104806889, LOC104808163, LOC104820696, LOC104821105, LOC104808077, LOC104813839, LOC104811643, LOC104800068,
LOC104822441, LOC104826963, LOC104817461, LOC104798460, LOC104804705, LOC104803242, TRNAP-AGG, LOC104807246, LOC104808201, LOC104818019, LOC104824992, LOC104798371, LOC104825115, LOC104824165, LOC104825117, LOC104816493, LOC104824866, LOC104806145, LOC104814067, LOC104821407, LOC104815445, LOC104808236, LOC104824367, LOC104798395, LOC104816455,
LOC104826534, LOC104814444, LOC104825822, LOC104806740, LOC104800344, LOC104822487, LOC104824144, LOC104816701, LOC104816388, TRNAM-CAU, LOC104809882, LOC104827186, LOC104809879, LOC104811540, LOC104815646, LOC104804691, LOC104806389, LOC104805763, TRNAK-UUU, LOC104822916, LOC104799849, LOC104820759, LOC104804678, LOC104814413, LOC104805862,
LOC104801512, LOC104804960, LOC104819168, LOC104827204, LOC104827401, LOC104813898, LOC104814676, LOC104803370, LOC104822297, LOC104813122, LOC104820387, LOC104807481, LOC104814855, LOC104805370, LOC104807212, LOC104827429, LOC104823398, LOC104814218, LOC104815316, LOC104809092, LOC104811762, LOC104827203, LOC104817450, LOC104825561, LOC104822011,
LOC104808092, LOC104812973, LOC104805017, LOC104804443, LOC104816613, LOC104815447, LOC104803816, LOC104826648, TRNAN-GUU, LOC104800514, LOC104809227, LOC104809580, LOC104799799, LOC104806404, LOC104799217, LOC104826329, LOC104815941, LOC104824991, LOC104825985, LOC104803347, LOC104802704, LOC104824527, TRNAR-ACG, LOC104815103, LOC104799200,
LOC104803671, LOC104812059, LOC104827184, LOC104800278, LOC104808446, LOC104817077, LOC104803866, LOC104810815, LOC104801924, LOC104803931, LOC104813034, LOC104808763, LOC104805545, LOC104802370, LOC104816041, LOC104814924, LOC104804706, LOC104816795, LOC104821094, LOC104817440, LOC104798574, LOC104807483, LOC104827616, LOC104805850, LOC104806279,
LOC104823436, LOC104813840, LOC104806187, LOC104803873, LOC104798369, LOC104802342, LOC104826238, LOC104816137, LOC104823511, LOC104807648, LOC104805018, LOC104808091, LOC104799990, LOC104803241, LOC104810075, LOC104799503, LOC104799094, LOC104826256, LOC104799202, LOC104817785, LOC104822294, LOC104816833, LOC104805779, LOC104826573, LOC104806509,
LOC104819925, LOC104802592, LOC104813491, LOC104816169, LOC104809453, LOC104813171, LOC104807945, LOC104817146, LOC104805665, LOC104827020, LOC104817569, LOC104819003, LOC104821654

Product: cyclic dof factor 2-like
